Peptidyl-diphthamide biosynthesis in Syncephalastrum racemosum

Class: Protein modification. Proteins placed by automatic annotation (unreviewed entries).

Member: 2-(3-amino-3-carboxypropyl)histidine synthase (EC 2.5.1.108). Genes: BCR43DRAFT_497124 (A0A1X2H586)
  L-histidyl-[translation elongation factor 2] + S-adenosyl-L-methionine = 2-[(3S)-amino-3-carboxypropyl]-L-histidyl-[translation elongation factor 2] + S-methyl-5'-thioadenosine + H(+) [RHEA:36783]
Member: diphthine methyl ester synthase (EC 2.1.1.314). Genes: BCR43DRAFT_496503 (A0A1X2H488)
  2-[(3S)-amino-3-carboxypropyl]-L-histidyl-[translation elongation factor 2] + 4 S-adenosyl-L-methionine = diphthine methyl ester-[translation elongation factor 2] + 4 S-adenosyl-L-homocysteine + 3 H(+) [RHEA:42652]
Member. Genes: BCR43DRAFT_440734 (A0A1X2HAM1)
  2 [3Fe-4S](0)-[protein] + 2 Fe(2+)-[Dph3] + NADH = 2 [4Fe-4S](1+)-[protein] + 2 [Dph3] + NAD(+) + H(+) [RHEA:71239]
  [3Fe-4S](1+)-[protein] + Fe(2+)-[Dph3] = [3Fe-4S](0)-[protein] + Fe(3+)-[Dph3] [RHEA:71235]
Other members. Genes: BCR43DRAFT_547080 (A0A1X2HBI6)
